Amino Acid Metabolism in Croceicoccus pelagius Ery9
Subsystem of EMBL GEMs Croceicoccus pelagius Ery9, a genome-scale metabolic model of Croceicoccus pelagius Ery9. It holds 4 reactions and 5 genes.
The model file names no subsystems; reactions are grouped by the subsystem or pathway that their identifiers have in BiGG, VMH, KEGG or MetaCyc, so a group may be only a fragment of its pathway.

reaction | equation | compartment | EC | gene rule | PMID
ALAD_L: L-alanine dehydrogenase | L-Alanine + H2O + NAD+ -> H+ + NADH + Ammonium + Pyruvate | cytosol | 1.4.1.1 | WP_066764661.1 | -
CSPMDDH: Carboxyspermidine dehydrogenase | L-Aspartate 4-semialdehyde + H+ + NADPH + Putrescine -> H2O + NADP+ + Carboxyspermidine | cytosol | 1.5.1.43 | WP_066760823.1 | -
CSPMDDC: Carboxynorspermidine decarboxylase | H+ + Carboxyspermidine -> CO2 + Spermidine | cytosol | 4.1.1.96 | WP_066760815.1 | -
ORNTAC: Ornithine transacetylase | N2-Acetyl-L-ornithine + L-Glutamate <-> N-Acetyl-L-glutamate + Ornithine | cytosol | 2.3.1.35 | WP_066762683.1 or WP_066766741.1 | -

Genes: WP_066764661.1, WP_066760815.1, WP_066760823.1, WP_066762683.1, WP_066766741.1